Cell division > cell cycle organisation > cell cycle control > MuvB/DREAM regulatory complexes > E2F-DP dimer > component DPa/b
Physcomitrium patens, MapMan bin assignment (MapMan store resource 542)

Identifier: 13.2.1.9.4.2
Parent bin: Cell division > cell cycle organisation > cell cycle control > MuvB/DREAM regulatory complexes > E2F-DP dimer

Genes assigned to this bin (3):
- pp3c3_11980v3.1
- pp3c13_21530v3.1
- pp3c4_13590v3.1
